Pathway: Sulfur relay system - Thermoplasma acidophilum
KEGG pathway tac04122
Organism: Thermoplasma acidophilum (Prokaryotes > Archaea > Thermoplasmatota > Thermoplasma)
The steps and any description are KEGG's general ones. This genome's genes are matched to them by orthology.
Class: Genetic Information Processing > Folding, sorting and degradation

Interactions and regulation (reference wiring, genes placed by orthology):
Key: -> activation, -| inhibition, => induced expression, =| repressed expression, --- binding, -+- dissociation, ..> indirect effect, -/- lost interaction, ... state change.
Ta0895 [moaD]/Ta1019 [moaD] --- Ta0844 [moeB]
Ta0895 [moaD]/Ta1019 [moaD] -> Ta1480 [MOCS2B]

Genes:
Ta1480: molybdopterin-synthase large subunit related protein [K03635; EC 2.8.1.12]
Ta0443: molybdopterin biosynthesis protein moaA related protein [K03639; EC 4.1.99.22]
Ta0895: conserved hypothetical protein [K03636]
Ta1019: MoaD (involved in molybdopterin synthesis) related protein [K03636]
Ta0844: molybdopterin biosynthesis protein moeB related protein [K21029; EC 2.7.7.80]
Ta0492: molybdopterin biosynthesis protein MoaC related protein [K03637; EC 4.6.1.17]
Ta0493: molybdopterin biosynthesis protein MoaB related protein [K03638; EC 2.7.7.75]
Ta0506: thiazole biosynthesis protein Thi I related protein [K03151; EC 2.8.1.4]
